Primary bile acid biosynthesis in unclassified Ruminococcus (metagenomic species pangenome msp_2211)
Subsystem of Gut microbiome atlas model msp_2211, a genome-scale metabolic model of unclassified Ruminococcus (metagenomic species pangenome msp_2211). It holds 4 reactions.
The model file names no subsystems; reactions are grouped by the subsystem or pathway that their identifiers have in BiGG, VMH, KEGG or MetaCyc, so a group may be only a fragment of its pathway.

reaction | equation | compartment | EC | gene rule | PMID
rxn02015: Taurocholate amidohydrolase | H2O + Taurocholate <=> Taurine + Cholate | cytosol | 3.5.1.24 | - | -
rxn02796: chenodeoxycholoyltaurine amidohydrolase | H2O + Taurochenodeoxycholate <=> Taurine + Chenodiol | cytosol | 3.5.1.24, 3.5.1.74 | - | -
rxn02795: Glycochenodeoxycholate amidohydrolase | H2O + Glycochenodeoxycholate <=> Glycine + Chenodiol | cytosol | 3.5.1.24 | - | -
rxn04068: Glycocholate amidohydrolase | H2O + Glycocholate <=> Glycine + Cholate | cytosol | 3.5.1.24 | - | -